EMBL GEMs Amycolatopsis jejuensis NRRL B 24427, a genome-scale metabolic model of Amycolatopsis jejuensis NRRL B 24427: subsystems with one or two reactions
The model file names no subsystems; reactions are grouped by the subsystem or pathway that their identifiers have in BiGG, VMH, KEGG or MetaCyc, so a group may be only a fragment of its pathway.

Benzoate degradation
- CoA + 3-Oxoadipyl-CoA → Acetyl-CoA + Succinyl-CoA in the cytosol. 3-oxoadipyl-CoA thiolase (EC 2.3.1.174), encoded by WP_033289472.1 or WP_033290734.1 or WP_033294748.1.

Urea cycle and metabolism of amino groups
- 4-Aminobutanal + H2O + NADP+ → 4-Aminobutanoate + 2 H+ + NADPH in the cytosol. 4-Aminobutyraldehyde:NAD+ oxidoreductase (EC 1.2.1.3), encoded by WP_033288184.1.

Aminosugars metabolism
- N-Acetyl-D-glucosamine 6-phosphate ⇌ N-Acetyl-D-glucosamine 1-phosphate in the cytosol. Phosphoacetylglucosamine mutase (EC 5.4.2.3), encoded by WP_033291217.1.

Purine synthesis
- Adenosine + GTP → AMP + GDP + H+ in the cytosol. Adenosine kinase, encoded by WP_051792964.1.
- Adenosine + DGTP → AMP + DGDP + H+ in the cytosol. Adenosine kinase, encoded by WP_051792964.1.

Transport of unknown mechanism
- Acetamide [extracellular space] ⇌ Acetamide [cytosol]. Acetamide transport, extracellular, no gene assigned.

Thiamine metabolism
- 5-amino-1-(5-phospho-D-ribosyl)imidazole + 2 H+ → 4-Amino-5-hydroxymethyl-2-methylpyrimidine + Glycolaldehyde + Phosphate in the cytosol. 4 amino 5 hydroxymethyl 2 methylpyrimidine synthetase, encoded by WP_033294471.1.

IMP Biosynthesis
- 5-amino-1-(5-phospho-D-ribosyl)imidazole + CO2 ⇌ 5-amino-1-(5-phospho-D-ribosyl)imidazole-4-carboxylate + H+ in the cytosol. Phosphoribosylaminoimidazole carboxylase (EC 4.1.1.21), encoded by (WP_033293258.1 and WP_033293259.1) or (WP_033293258.1 and WP_033293810.1).

Amino Acid Metabolism
- L-Alanine + H2O + NAD+ → H+ + NADH + Ammonium + Pyruvate in the cytosol. L-alanine dehydrogenase (EC 1.4.1.1), encoded by WP_033293952.1 or WP_033296368.1.
- N2-Acetyl-L-ornithine + L-Glutamate ⇌ N-Acetyl-L-glutamate + Ornithine in the cytosol. Ornithine transacetylase (EC 2.3.1.35), encoded by WP_033293038.1 or WP_033296264.1.

Ubiquinone Biosynthesis
- 2-Demethylmenaquinone 8 + S-Adenosyl-L-methionine + H+ → S-Adenosyl-L-homocysteine + Menaquinol 8 in the cytosol. S-adenosylmethione:2-demthylmenaquinone methyltransferase (menaquinone 8), encoded by WP_033291108.1.

Starch metabolism
- 199 H2O + Amylose (n=300 repeat units, alpha-1,4-glc) → 100 D-Glucose + 100 Maltose in the extracellular space. Amylose hydrolysis by alpha-1,4-amylase, encoded by WP_033294312.1.

ATP-driven transport
- ATP [cytosol] + H2O [cytosol] + L-Arginine [extracellular space] → ADP [cytosol] + L-Arginine [cytosol] + H+ [cytosol] + Phosphate [cytosol]. L-arginine transport via ABC system (EC 3.6.3.21), encoded by WP_033289950.1 and WP_033290067.1 and WP_033290068.1.

Urea cycle/amino group metabolism
- L-Arginine + H2O → Ornithine + Urea in the cytosol. Arginase (EC 3.5.3.1), encoded by WP_033295266.1.

Alternate Carbon and Nitrogen source, Amines and Polyamines Metabolism
- Betaine aldehyde + H2O + NADP+ → Glycine betaine + 2 H+ + NADPH in the cytosol. Betaine-aldehyde dehydrogenase (EC 1.2.1.8), encoded by WP_033291958.1 or WP_033295668.1.
- H2O + Choline sulfate → Choline + H+ + Sulfate in the cytosol. CHOLINE-SULFATASE-RXN (EC 3.1.6.6), encoded by WP_084144934.1.

Coenzymes and prosthetic groups
- Dethiobiotin + 2 Sulfur → Biotin + H+ + Hydrogen sulfide in the cytosol. Biotin synthase (EC 2.8.1.6), encoded by WP_033289830.1.

Transport, ABC system
- ATP [cytosol] + H2O [cytosol] + Choline sulfate [periplasm] → ADP [cytosol] + H+ [cytosol] + Phosphate [cytosol] + Choline sulfate [cytosol]. Choline sulfate ABC transporter, encoded by WP_033291303.1 and WP_033295977.1 and WP_051793138.1.

Secondary transporters
- 2-Dehydro-3-deoxy-D-gluconate [extracellular space] + H+ [extracellular space] ⇌ 2-Dehydro-3-deoxy-D-gluconate [cytosol] + H+ [cytosol]. 2-dehydro-3-deoxy-D-gluconate transport via proton symport, reversible, no gene assigned.
- H+ [extracellular space] + D-Sorbitol [extracellular space] → H+ [cytosol] + D-Sorbitol [cytosol]. D sorbitol transport in via proton symport, encoded by WP_033287839.1.

Folate biosynthesis
- Dihydroneopterin → Glycolaldehyde + 2 Amino 4 hydroxy 6 hydroxymethyl 7 8 dihydropteridine in the cytosol. Dihydroneopterin aldolase, no gene assigned.

UTP/CTP de novo Synthesis
- (S)-Dihydroorotate + Menaquinone 6 ⇌ Orotate + Menaquinol 6 in the cytosol. DHORD3 (EC 1.3.3.1), encoded by WP_033292363.1.

Methane metabolism
- Formate + NAD+ → CO2 + NADH in the cytosol. Formate dehydrogenase (EC 1.2.1.2), encoded by WP_033290587.1 and WP_033290597.1.

Wood Ljungadhl Pathway
- CO2 + H+ + Ferredoxin (reduced form 4:2) → Formate + Ferredoxin (oxidized form 4:2) in the cytosol. Formate Dehydrogenase(Ferredoxin dependent), encoded by WP_033288986.1.

Respiratory chain
- NADP+ + Reduced ferredoxin ⇌ H+ + NADPH + Oxidized ferredoxin in the cytosol. FRDO (EC 1.18.1.2), encoded by WP_033291125.1 and WP_033291126.1.
- D-Lactate + Menaquinone 6 → Pyruvate + Menaquinol 6 in the cytosol. LDH D1, no gene assigned.

One carbon pool by folate
- 5,6,7,8-Tetrahydrofolate + S Aminomethyldihydrolipoylprotein → 5,10-Methylenetetrahydrofolate + Ammonium + Dihydrolipolprotein in the cytosol. Glycine cleavage complex (EC 2.1.2.10), encoded by WP_033294680.1 or WP_033295287.1 or (WP_033287852.1 and WP_033295287.1).

Glycogen Metabolism
- 1124 H2O + Glycogen (n=1500 repeat units) (glc alpha 1,4/6 glc) → 750 D-Glucose + 375 Maltose in the extracellular space. Glycogen hydrolysis by samylases, encoded by WP_033294312.1.

Calvin cycle/Pentose phosphate pathway
- (R)-S-Lactoylglutathione ⇌ Reduced glutathione + Methylglyoxal in the cytosol. Glyoxalase I; Ni-dependent (EC 4.4.1.5), encoded by WP_033294429.1.

Glutathione metabolism
- 2 Reduced glutathione + Hydrogen peroxide → Oxidized glutathione + 2 H2O in the cytosol. Glutathione peridoxase (EC 1.11.1.9), encoded by WP_033291967.1.
- ATP + 2 H2O + 5-Oxoproline → ADP + L-Glutamate + H+ + Phosphate in the cytosol. 5-Oxoproline amidohydrolase (ATP-hydrolysing) (ir) (EC 3.5.2.9), encoded by WP_033288926.1 or WP_084145472.1.

Terpenoid backbone biosynthesis
- Hydroxymethylglutaryl CoA → Acetoacetate + Acetyl-CoA in the cytosol. Hydroxymethylglutaryl-CoA lyase (EC 4.1.3.4), encoded by WP_033293248.1.

Channel-type facilitator
- Potassium [cytosol] + H+ [extracellular space] → H+ [cytosol] + Potassium [extracellular space]. Potassium transport out via proton antiport, encoded by WP_033294353.1.
- Nitrite [cytosol] → Nitrite [extracellular space]. Nitrite transport, extracellular, encoded by WP_033295087.1.

Laminarine Metabolism
- 14 H2O + Laminarin (n=30 repeat units, beta -1,3 glc) → 15 Laminaribiose in the extracellular space. Laminarinase (extracellular), encoded by WP_033295475.1.

Starch and sucrose metabolism
- H2O + Maltose → 2 D-Glucose in the cytosol. Alpha glucosidase (EC 3.2.1.20), encoded by WP_033290770.1.
- Maltose + Phosphate → D-Glucose + Beta D Glucose 1 phosphate in the cytosol. Maltose phosphorylase (EC 2.4.1.8), encoded by WP_033294601.1.

Photosynthesis
- H+ + NADPH + 0.5 O2 → H2O + NADP+ in the cytosol. Mehler reaction (EC 1.6.3.2), encoded by WP_084145169.1.

Inositol phosphate metabolism
- D-Glucose 6-phosphate → 1D-myo-Inositol 1-phosphate in the cytosol. Myo Inositol 1 phosphate synthase (EC 5.5.1.4), encoded by WP_033290975.1 or WP_033291398.1.

1 2 Propanediol Catabolism
- CoA + NAD+ + Propanal ⇌ H+ + NADH + Propanoyl-CoA in the cytosol. Methylmalonate-semialdehyde dehydrogenase (propanol) (EC 1.2.1.87), encoded by WP_033290517.1 or WP_033294120.1.

Inositol Metabolism
- CoA + Malonate semialdehyde + NAD+ → Acetyl-CoA + CO2 + NADH in the cytosol. Methylmalonate-semialdehyde dehydrogenase (malonic semialdehyde) (EC 1.2.1.27), encoded by WP_033288923.1 or WP_033290517.1 or WP_033294120.1.

Sugar Metabolism
- Maltoheptaose → Maltooligosyltrehalose in the cytosol. MOTS, encoded by WP_033294315.1.
- H2O + Maltooligosyltrehalose → Maltopentaose + Trehalose in the cytosol. MOTH, encoded by WP_033294314.1.

NAD Metabolism
- ATP + Deamino-NAD+ + L-Glutamine + H2O → AMP + L-Glutamate + H+ + NAD+ + Diphosphate in the cytosol. Nicotinate-mononucleotide adenylyltransferase (EC 6.3.5.1), encoded by WP_033295019.1.
- H2O + NMN → Phosphate + N Ribosylnicotinamide C11H15N2O5 in the cytosol. Nicotinamide ribonucleotide phosphohydrolase (EC 3.1.3.5), no gene assigned.

Nicotinate and nicotinamide metabolism
- H+ + Nicotinate + 5-Phospho-alpha-D-ribose 1-diphosphate → Nicotinate D-ribonucleotide + Diphosphate in the cytosol. NAPRTase (EC 2.4.2.11), encoded by WP_033288452.1.

Other
- H+ + Ammonia ⇌ Ammonium in the cytosol. Ammomnium proton dissociation, spontaneous (no gene).

Biomass and maintenance functions
- ATP + H2O → ADP + H+ + Phosphate in the cytosol. Nucleoside-triphosphatase (ATP) (EC 3.6.4.9), encoded by WP_033289983.1 or WP_033293946.1 or WP_033295315.1.
- ATP + H2O → ADP + H+ + Phosphate in the cytosol. ATP maintenance requirement (EC 3.6.1.15, 3.6.1.3, 3.6.1.5), spontaneous (no gene).

Photorespiration/Glyoxylate Degredation
- H+ + Oxalate → CO2 + Formate in the cytosol. Oxalate decarboxylase (EC 4.1.1.2), encoded by WP_033292623.1.

Gluconeogenesis
- H+ + Pyruvate + Lipoamide → CO2 + S-Acetyldihydrolipoamide in the cytosol. Pyruvate dehydrogenase (lipoamide) (EC 1.2.4.1), encoded by WP_033288843.1 or WP_033292288.1 or WP_084145497.1 or (WP_033294224.1 and WP_051792603.1).
- CoA + S-Acetyldihydrolipoamide ⇌ Acetyl-CoA + Dihydrolipoamide in the cytosol. Pyruvate dehydrogenase (dihydrolipoamide) reversible (EC 2.3.1.12), encoded by WP_033294225.1.

Respiration
- ATP + Diphosphate → ADP + Inorganic triphosphate in the cytosol. Polyphosphate kinase, encoded by WP_033291633.1 or WP_033295302.1.
- ATP + Phosphate → ADP + Diphosphate in the cytosol. Polyphosphate kinase, encoded by WP_033291633.1.

CoA Biosynthesis
- D-4'-Phosphopantothenate + ATP + L-Cysteine → N-((R)-4-Phosphopantothenoyl)-L-cysteine + AMP + H+ + Diphosphate in the cytosol. 4'-Phosphopantothenate:L-cysteine ligase (EC 6.3.2.5), encoded by WP_033291676.1.

Vitamin B6 metabolism
- O2 + Pyridoxine → Hydrogen peroxide + Pyridoxal in the cytosol. Pyridoxine oxidase (EC 1.4.3.5), encoded by WP_033291222.1 or WP_033295746.1.

Pyridoxine Metabolism
- 2 Hydrogen peroxide + Pyridoxamine → 2 H2O + Ammonium + 0.5 O2 + Pyridoxal in the cytosol. Pyridoxal oxidase (EC 1.4.3.5), encoded by WP_033295746.1.

Nucleotides
- ATP + H+ + Sulfate → Adenosine 5'-phosphosulfate + Diphosphate in the cytosol. Sulfate adenylyltransferase (EC 2.7.7.4), encoded by WP_033290530.1 and WP_033290531.1.

Cofactor Metabolism
- Isochorismate + Succinic semialdehyde → 2-Succinyl-6-hydroxy-2,4-cyclohexadiene-1-carboxylate + Pyruvate in the cytosol. SHCHCS, encoded by WP_033291103.1.
- Fe2+ + Sirohydrochlorin 2 → 2 H+ + Siroheme in the cytosol. SHCHF2, encoded by WP_033287846.1.

Oxidoreduction of electron transfer metabolites
- H+ + NADPH + Succinyl-CoA ⇌ CoA + NADP+ + Succinic semialdehyde in the cytosol. Succinyl-coA reductase (NADPH) (EC 1.2.1.76), encoded by WP_033294548.1.

Cofactor and Prosthetic Group Metabolism
- Hydrogen peroxide + Reduced thioredoxin → 2 H2O + Oxidized thioredoxin in the cytosol. Hydrogen peroxide reductase (thioredoxin) (EC 1.11.1.16), encoded by WP_033291967.1 or (WP_033288440.1 and WP_033291622.1) or (WP_033288440.1 and WP_033292693.1).

Tryptophan metabolism
- 2-Oxoglutarate + L-Tryptophan ⇌ L-Glutamate + Indolepyruvate in the cytosol. Tryptophan transaminase (EC 2.6.1.27), encoded by WP_033288921.1 or WP_033291439.1 or WP_033292561.1 or WP_084145516.1.

Aminosugar metabolism
- H2O + UDP-N-acetyl-D-glucosamine → N-Acetyl-D-mannosamine + H+ + UDP in the cytosol. UDP-N-acetyl-D-glucosamine 2-epimerase (Hydrolysis) (EC 5.1.3.7), encoded by WP_033291235.1 or WP_033293006.1.